Histidine metabolism in Psychrobacter glaciei
Subsystem of Psychrobacter_glaciei_S33_bc28_testmultiplegenomes (TheMEMOLab/SalmonMicrobialGenomeAtlas_SMGA), a genome-scale metabolic model of Psychrobacter glaciei. It holds 14 reactions and 20 genes.
The model file names no subsystems; reactions are grouped by the subsystem or pathway that their identifiers have in BiGG, VMH, KEGG or MetaCyc, so a group may be only a fragment of its pathway.

reaction | equation | compartment | EC | gene rule | PMID
1 5 phospho D ribosyl ATP diphosphate phospho alpha D ribosyl transferase | ATP + 5-Phospho-alpha-D-ribose 1-diphosphate => H+ + Diphosphate + 1-(5-Phosphoribosyl)-ATP | cytosol | 2.4.2.17 | Psychrobacter_glaciei_S33_bc28__testmultiplegenomes.RAST.CDS.2585 or Psychrobacter_glaciei_S33_bc28__testmultiplegenomes.RAST.CDS.1419 | -
Phosphoribosyl ATP pyrophosphohydrolase | H2O + 1-(5-Phosphoribosyl)-ATP => 2 H+ + Diphosphate + 1-(5-Phosphoribosyl)-AMP | cytosol | 3.6.1.31 | Psychrobacter_glaciei_S33_bc28__testmultiplegenomes.RAST.CDS.1542 | -
1 5 phospho D ribosyl AMP 1 6 hydrolase | H2O + 1-(5-Phosphoribosyl)-AMP <=> 1-(5-Phosphoribosyl)-5-[(5-phosphoribosylamino)methylideneamino]imidazole-4-carboxamide | cytosol | 3.5.4.19 | Psychrobacter_glaciei_S33_bc28__testmultiplegenomes.RAST.CDS.1542 | -
N 5 Phospho D ribosylformimino 5 amino 1 5 phospho D ribosyl 4 imidazolecarboxamide ketol isomerase | H+ + 1-(5-Phosphoribosyl)-5-[(5-phosphoribosylamino)methylideneamino]imidazole-4-carboxamide <=> 5-[(5-phospho-1-deoxyribulos-1-ylamino)methylideneamino]-1-(5-phosphoribosyl)imidazole-4-carboxamide | cytosol | 5.3.1.16 | Psychrobacter_glaciei_S33_bc28__testmultiplegenomes.RAST.CDS.1675 | -
R04558 | L-Glutamine + 5-[(5-phospho-1-deoxyribulos-1-ylamino)methylideneamino]-1-(5-phosphoribosyl)imidazole-4-carboxamide => 2 H+ + L-Glutamate + D-erythro-1-(Imidazol-4-yl)glycerol 3-phosphate + 5-Amino-1-(5-Phospho-D-ribosyl)imidazole-4-carboxamide | cytosol | 2.4.2.-, 4.1.3.-, 4.3.2.10 | Psychrobacter_glaciei_S33_bc28__testmultiplegenomes.RAST.CDS.1698 or Psychrobacter_glaciei_S33_bc28__testmultiplegenomes.RAST.CDS.1632 | -
D erythro 1 Imidazol 4 ylglycerol 3 phosphate hydro lyase | D-erythro-1-(Imidazol-4-yl)glycerol 3-phosphate => H2O + 3-(Imidazol-4-yl)-2-oxopropyl phosphate | cytosol | 4.2.1.19 | Psychrobacter_glaciei_S33_bc28__testmultiplegenomes.RAST.CDS.1699 | -
5 Amino 2 oxopentanoate 2 oxoglutarate aminotransferase | 2-Oxoglutarate + L-Histidinol phosphate <=> L-Glutamate + 3-(Imidazol-4-yl)-2-oxopropyl phosphate | cytosol | 2.6.1.9 | Psychrobacter_glaciei_S33_bc28__testmultiplegenomes.RAST.CDS.1416 and Psychrobacter_glaciei_S33_bc28__testmultiplegenomes.RAST.CDS.146 | -
N Formimino L glutamate formiminohydrolase | L-Glutamate + Formamide => H2O + N-Formimidoyl-L-glutamate | cytosol | 3.5.3.8 | Psychrobacter_glaciei_S33_bc28__testmultiplegenomes.RAST.CDS.1114 | -
4 imidazolone 5 propanoate amidohydrolase | H2O + H+ + 4-Imidazolone-5-propanoate => N-Formimidoyl-L-glutamate | cytosol | 3.5.2.7 | Psychrobacter_glaciei_S33_bc28__testmultiplegenomes.RAST.CDS.1115 | -
4 5 Dihydro 4 oxo 5 imidazolepropanoate hydro lyase | H+ + 4-Imidazolone-5-propanoate <=> H2O + Urocanate | cytosol | 4.2.1.49 | Psychrobacter_glaciei_S33_bc28__testmultiplegenomes.RAST.CDS.1111 | -
L Histidinol NAD plus oxidoreductase | NAD+ + L-Histidinol <=> H+ + NADH + histl_L | cytosol | 1.1.1.23 | Psychrobacter_glaciei_S33_bc28__testmultiplegenomes.RAST.CDS.1417 | -
L histidinal NAD plus oxidoreductase | H2O + NAD+ + histl_L => 2 H+ + NADH + L-Histidine | cytosol | 1.1.1.23 | Psychrobacter_glaciei_S33_bc28__testmultiplegenomes.RAST.CDS.1417 | -
L histidine ammonia lyase urocanate forming | L-Histidine => Ammonium + Urocanate | cytosol | 4.3.1.3 | Psychrobacter_glaciei_S33_bc28__testmultiplegenomes.RAST.CDS.1113 | -
Imidazole acetaldehyde NAD plus oxidoreductase | H2O + NAD+ + Imidazole-4-acetaldehyde => 2 H+ + NADH + Imidazole-4-acetate | cytosol | 1.2.1.3 | Psychrobacter_glaciei_S33_bc28__testmultiplegenomes.RAST.CDS.1021 or Psychrobacter_glaciei_S33_bc28__testmultiplegenomes.RAST.CDS.157 or Psychrobacter_glaciei_S33_bc28__testmultiplegenomes.RAST.CDS.2896 or Psychrobacter_glaciei_S33_bc28__testmultiplegenomes.RAST.CDS.11 or Psychrobacter_glaciei_S33_bc28__testmultiplegenomes.RAST.CDS.2853 or Psychrobacter_glaciei_S33_bc28__testmultiplegenomes.RAST.CDS.542 | -